Organism: Acidiferrobacter thiooxydans. Proteins placed by automatic annotation (unreviewed entries).

Sub-pathway: malonyl-CoA from acetyl-CoA
Step 1 of 1: biotin carboxylase (EC 6.3.4.14). Genes: accC (C4900_00470, A0A1C2G3Y3)
  N(6)-biotinyl-L-lysyl-[protein] + hydrogencarbonate + ATP = N(6)-carboxybiotinyl-L-lysyl-[protein] + ADP + phosphate + H(+) [RHEA:13501]
Step 1 of 1: acetyl-CoA carboxytransferase (EC 2.1.3.15). Genes: accA (C4900_05755, A0A1C2FXY5), accD (C4900_03765, A0A1C2G4L1)
  N(6)-carboxybiotinyl-L-lysyl-[protein] + acetyl-CoA = N(6)-biotinyl-L-lysyl-[protein] + malonyl-CoA [RHEA:54728]

Pathway: malonyl-CoA biosynthesis (lipid metabolism) in Acidiferrobacter thiooxydans.
